# Cell cycle organisation > mitosis and meiosis > metaphase to anaphase transition > Anaphase-Promoting Complex/Cyclosome (APC/C)-dependent ubiquitination > APC/C E3 ubiquitin protein ligase complex > catalytic core subcomplex

Organism: Digitaria exilis
Source: MapMan bin assignment (PLAZA 5.0)

Cell cycle organisation > mitosis and meiosis > metaphase to anaphase transition > Anaphase-Promoting Complex/Cyclosome (APC/C)-dependent ubiquitination > APC/C E3 ubiquitin protein ligase complex > catalytic core subcomplex > scaffold component APC2 (2):
- Dexi7A01G0010440
- Dexi7B01G0011270

Cell cycle organisation > mitosis and meiosis > metaphase to anaphase transition > Anaphase-Promoting Complex/Cyclosome (APC/C)-dependent ubiquitination > APC/C E3 ubiquitin protein ligase complex > catalytic core subcomplex > component APC10 (3):
Dexi3A01G0015570, Dexi3A01G0015560, Dexi3B01G0015820

Identifier: 13.3.3.1.1.3
Parent bin: Cell cycle organisation > mitosis and meiosis > metaphase to anaphase transition > Anaphase-Promoting Complex/Cyclosome (APC/C)-dependent ubiquitination > APC/C E3 ubiquitin protein ligase complex
Child terms with annotated genes: Cell cycle organisation > mitosis and meiosis > metaphase to anaphase transition > Anaphase-Promoting Complex/Cyclosome (APC/C)-dependent ubiquitination > APC/C E3 ubiquitin protein ligase complex > catalytic core subcomplex > scaffold component APC2 (2); Cell cycle organisation > mitosis and meiosis > metaphase to anaphase transition > Anaphase-Promoting Complex/Cyclosome (APC/C)-dependent ubiquitination > APC/C E3 ubiquitin protein ligase complex > catalytic core subcomplex > component APC10 (3)
